Organism: Candidatus Desulfovibrio trichonymphae. Proteins placed by automatic annotation (unreviewed entries).

Sub-pathway: L-histidine from 5-phospho-alpha-D-ribose 1-diphosphate
Step 1 of 9: ATP phosphoribosyltransferase (EC 2.4.2.17). Genes: hisG (RSDT_0647, A0A1J1DQP7)
  1-(5-phospho-beta-D-ribosyl)-ATP + diphosphate = 5-phospho-alpha-D-ribose 1-diphosphate + ATP [RHEA:18473]
Step 3 of 9: phosphoribosyl-AMP cyclohydrolase (EC 3.5.4.19); phosphoribosyl-ATP diphosphatase (EC 3.6.1.31). Genes: hisI (RSDT_0648, A0A1J1E3X9)
  1-(5-phospho-beta-D-ribosyl)-5'-AMP + H2O = 1-(5-phospho-beta-D-ribosyl)-5-[(5-phospho-beta-D-ribosylamino)methylideneamino]imidazole-4-carboxamide [RHEA:20049]
  1-(5-phospho-beta-D-ribosyl)-ATP + H2O = 1-(5-phospho-beta-D-ribosyl)-5'-AMP + diphosphate + H(+) [RHEA:22828]
Step 4 of 9: 1-(5-phosphoribosyl)-5-[(5-phosphoribosylamino)methylideneamino]imidazole-4-carboxamide isomerase (EC 5.3.1.16). Genes: hisA (RSDT_0992, A0A1J1E4X2)
  1-(5-phospho-beta-D-ribosyl)-5-[(5-phospho-beta-D-ribosylamino)methylideneamino]imidazole-4-carboxamide = 5-[(5-phospho-1-deoxy-D-ribulos-1-ylimino)methylamino]-1-(5-phospho-beta-D-ribosyl)imidazole-4-carboxamide [RHEA:15469]
Step 5 of 9: imidazole glycerol-phosphate synthase (EC 4.3.2.10). Genes: hisF (RSDT_0023, A0A1J1DNX5)
  5-[(5-phospho-1-deoxy-D-ribulos-1-ylimino)methylamino]-1-(5-phospho-beta-D-ribosyl)imidazole-4-carboxamide + L-glutamine = D-erythro-1-(imidazol-4-yl)glycerol 3-phosphate + 5-amino-1-(5-phospho-beta-D-ribosyl)imidazole-4-carboxamide + L-glutamate + H(+) [RHEA:24793]
Step 5 of 9: imidazole glycerol-phosphate synthase (EC 4.3.2.10); glutaminase (EC 3.5.1.2). Genes: hisH (RSDT_0022, A0A1J1DWQ3)
  5-[(5-phospho-1-deoxy-D-ribulos-1-ylimino)methylamino]-1-(5-phospho-beta-D-ribosyl)imidazole-4-carboxamide + L-glutamine = D-erythro-1-(imidazol-4-yl)glycerol 3-phosphate + 5-amino-1-(5-phospho-beta-D-ribosyl)imidazole-4-carboxamide + L-glutamate + H(+) [RHEA:24793]
  L-glutamine + H2O = L-glutamate + NH4(+) [RHEA:15889]
Step 6 of 9: imidazoleglycerol-phosphate dehydratase (EC 4.2.1.19). Genes: hisB (RSDT_0990, A0A1J1DZC3)
  D-erythro-1-(imidazol-4-yl)glycerol 3-phosphate = 3-(imidazol-4-yl)-2-oxopropyl phosphate + H2O [RHEA:11040]
Step 7 of 9: histidinol-phosphate transaminase (EC 2.6.1.9). Genes: hisC (RSDT_0161, A0A1J1DPA7)
  L-histidinol phosphate + 2-oxoglutarate = 3-(imidazol-4-yl)-2-oxopropyl phosphate + L-glutamate [RHEA:23744]
Step 8 of 9: histidinol-phosphatase (EC 3.1.3.15). Genes: hisJ (RSDT_0378, A0A1J1DPY2)
  L-histidinol phosphate + H2O = L-histidinol + phosphate [RHEA:14465]
Step 9 of 9: histidinol dehydrogenase (EC 1.1.1.23). Genes: hisD (RSDT_0584, A0A1J1E3S6)
  L-histidinol + 2 NAD(+) + H2O = L-histidine + 2 NADH + 3 H(+) [RHEA:20641]

Pathway: L-histidine biosynthesis (amino-acid biosynthesis) in Candidatus Desulfovibrio trichonymphae.
